ADP-L-glycero-beta-D-manno-heptose biosynthesis in Desulfomonile tiedjei DSM 6799

Class: Nucleotide-sugar biosynthesis. Proteins placed by automatic annotation (unreviewed entries).

Sub-pathway: ADP-L-glycero-beta-D-manno-heptose from D-glycero-beta-D-manno-heptose 7-phosphate
Step 3 of 4: D-glycero-beta-D-manno-heptose 1-phosphate adenylyltransferase (EC 2.7.7.70); D-glycero-beta-D-manno-heptose-7-phosphate kinase (EC 2.7.1.167). Genes: hldE (Desti_1537, I4C3V8)
  D-glycero-beta-D-manno-heptose 1-phosphate + ATP + H(+) = ADP-D-glycero-beta-D-manno-heptose + diphosphate [RHEA:27465]
  D-glycero-beta-D-manno-heptose 7-phosphate + ATP = D-glycero-beta-D-manno-heptose 1,7-bisphosphate + ADP + H(+) [RHEA:27473]
Step 4 of 4: ADP-glyceromanno-heptose 6-epimerase (EC 5.1.3.20). Genes: hldD (Desti_1673, I4C493)
  ADP-D-glycero-beta-D-manno-heptose = ADP-L-glycero-beta-D-manno-heptose [RHEA:17577]
